# Coenzyme metabolism > iron-sulfur cluster assembly machinery > plastidial SUF system > transfer phase > scaffold protein (HCF101)

Organism: Davidia involucrata
Source: MapMan bin assignment (PLAZA 5.0)

Genes assigned to this bin (1):
- Dinv36606

Identifier: 7.11.1.2.3
Parent bin: Coenzyme metabolism > iron-sulfur cluster assembly machinery > plastidial SUF system > transfer phase
